A KEGG organism pathway
Organism: Pantoea stewartii subsp. stewartii (Prokaryotes > Bacteria > Enterobacteria > Pantoea)
Projected from a reference pathway through KEGG orthologs, so not all of it need apply to this organism.

[Reaction sequence 1]
Step 1: alpha-D-Glucose => alpha-D-Glucose 6-phosphate. ATP + alpha-D-Glucose <=> ADP + alpha-D-Glucose 6-phosphate (R01786, EC 2.7.1.2). Catalysed by glucokinase: DSJ_18170. Alternatively: Polyphosphate + alpha-D-Glucose <=> Polyphosphate + alpha-D-Glucose 6-phosphate (R02189, EC 2.7.1.63). Catalysed by polyphosphate glucokinase: DSJ_25145.
Step 2: alpha-D-Glucose 6-phosphate <=> D-Fructose 6-phosphate (R13199, EC 5.3.1.9). Catalysed by glucose-6-phosphate isomerase: DSJ_03015.
Step 3: D-Fructose 6-phosphate => D-Fructose 1,6-bisphosphate. ATP + D-Fructose 6-phosphate <=> ADP + D-Fructose 1,6-bisphosphate (R00756, EC 2.7.1.11). Catalysed by 6-phosphofructokinase 1: DSJ_02625.
Step 4: D-Fructose 1,6-bisphosphate <=> Glycerone phosphate + D-Glyceraldehyde 3-phosphate (R01068, EC 4.1.2.13). Catalysed by fructose-bisphosphate aldolase, class II: DSJ_04710, DSJ_11730, DSJ_13670, DSJ_20465, DSJ_20470.
Step 5: Glycerone phosphate <=> D-Glyceraldehyde 3-phosphate. D-Glyceraldehyde 3-phosphate <=> Glycerone phosphate (R01015, EC 5.3.1.1). Catalysed by triosephosphate isomerase (TIM): DSJ_02640.
Step 6: D-Glyceraldehyde 3-phosphate <=> 3-Phospho-D-glyceroyl phosphate. D-Glyceraldehyde 3-phosphate + Orthophosphate + NAD+ <=> 3-Phospho-D-glyceroyl phosphate + NADH + H+ (R01061, EC 1.2.1.12). Catalysed by glyceraldehyde 3-phosphate dehydrogenase (phosphorylating): DSJ_14805.
Step 7: 3-Phospho-D-glyceroyl phosphate <=> 3-Phospho-D-glycerate. ATP + 3-Phospho-D-glycerate <=> ADP + 3-Phospho-D-glyceroyl phosphate (R01512, EC 2.7.2.3). Catalysed by phosphoglycerate kinase: DSJ_04705.
Step 8: 3-Phospho-D-glycerate <=> 2-Phospho-D-glycerate. 2-Phospho-D-glycerate <=> 3-Phospho-D-glycerate (R01518, EC 5.4.2.11). Catalysed by 2,3-bisphosphoglycerate-dependent phosphoglycerate mutase: gpmA (DSJ_08470); 2,3-bisphosphoglycerate-dependent phosphoglycerate mutase: DSJ_05920.
Step 9: 2-Phospho-D-glycerate <=> Phosphoenolpyruvate. 2-Phospho-D-glycerate <=> Phosphoenolpyruvate + H2O (R00658, EC 4.2.1.11). Catalysed by enolase 1/2/3: DSJ_05135.
Step 10: Phosphoenolpyruvate => Pyruvate. ATP + Pyruvate <=> ADP + Phosphoenolpyruvate (R00200, EC 2.7.1.40). Catalysed by pyruvate kinase: DSJ_13000, DSJ_15240.

[Reaction sequence 2]
Step 1: Oxaloacetate => Phosphoenolpyruvate. ATP + Oxaloacetate <=> ADP + Phosphoenolpyruvate + CO2 (R00341, EC 4.1.1.49). Catalysed by phosphoenolpyruvate carboxykinase (ATP): DSJ_01010.
Step 2: Phosphoenolpyruvate <=> 2-Phospho-D-glycerate. Reaction R00658 (DSJ_05135), as in step 9 of reaction sequence 1.
Step 3: 2-Phospho-D-glycerate <=> 3-Phospho-D-glycerate. Reaction R01518 (gpmA, DSJ_05920), as in step 8 of reaction sequence 1.
Step 4: 3-Phospho-D-glycerate <=> 3-Phospho-D-glyceroyl phosphate. Reaction R01512 (DSJ_04705), as in step 7 of reaction sequence 1.
Step 5: 3-Phospho-D-glyceroyl phosphate <=> D-Glyceraldehyde 3-phosphate. Reaction R01061 (DSJ_14805), as in step 6 of reaction sequence 1.
Step 6: D-Glyceraldehyde 3-phosphate <=> Glycerone phosphate. Reaction R01015 (DSJ_02640), as in step 5 of reaction sequence 1.
Step 7: Glycerone phosphate + D-Glyceraldehyde 3-phosphate <=> D-Fructose 1,6-bisphosphate. Reaction R01068 (DSJ_04710, DSJ_11730, DSJ_13670, DSJ_20465, DSJ_20470), as in step 4 of reaction sequence 1.
Step 8: D-Fructose 1,6-bisphosphate => D-Fructose 6-phosphate. D-Fructose 1,6-bisphosphate + H2O <=> D-Fructose 6-phosphate + Orthophosphate (R00762, EC 3.1.3.11). Catalysed by fructose-1,6-bisphosphatase II: DSJ_02665; fructose-1,6-bisphosphatase I: DSJ_21435.

[Reaction sequence 3]
Step 1: Pyruvate + Thiamin diphosphate => 2-(alpha-Hydroxyethyl)thiamine diphosphate. Pyruvate + Thiamin diphosphate <=> 2-(alpha-Hydroxyethyl)thiamine diphosphate + CO2 (R00014, EC 1.2.4.1). Catalysed by pyruvate dehydrogenase E1 component: DSJ_06370.
Step 2: 2-(alpha-Hydroxyethyl)thiamine diphosphate + Enzyme N6-(lipoyl)lysine <=> [Dihydrolipoyllysine-residue acetyltransferase] S-acetyldihydrolipoyllysine + Thiamin diphosphate (R03270, EC 1.2.4.1). Catalysed by pyruvate dehydrogenase E1 component: DSJ_06370.
Step 3: [Dihydrolipoyllysine-residue acetyltransferase] S-acetyldihydrolipoyllysine <=> Acetyl-CoA + Enzyme N6-(dihydrolipoyl)lysine. Acetyl-CoA + Enzyme N6-(dihydrolipoyl)lysine <=> CoA + [Dihydrolipoyllysine-residue acetyltransferase] S-acetyldihydrolipoyllysine (R02569, EC 2.3.1.12). Catalysed by pyruvate dehydrogenase E2 component (dihydrolipoyllysine-residue acetyltransferase): aceF (DSJ_06375).
- Alternative to steps 1-3: Pyruvate => Acetyl-CoA. Pyruvate + CoA + NAD+ <=> Acetyl-CoA + CO2 + NADH + H+ (R00209, EC 1.2.1.104). Catalysed by pyruvate dehydrogenase E1 component: DSJ_06370; dihydrolipoyl dehydrogenase: DSJ_06380; pyruvate dehydrogenase E2 component (dihydrolipoyllysine-residue acetyltransferase): aceF.
Step 4: Enzyme N6-(dihydrolipoyl)lysine <=> Enzyme N6-(lipoyl)lysine. Enzyme N6-(dihydrolipoyl)lysine + NAD+ <=> Enzyme N6-(lipoyl)lysine + NADH + H+ (R07618, EC 1.8.1.4). Catalysed by dihydrolipoyl dehydrogenase: DSJ_06380.

[Further reactions]
- alpha-D-Glucose <=> beta-D-Glucose (R01602, EC 5.1.3.3). Catalysed by aldose 1-epimerase: DSJ_08475.
- beta-D-Glucose => beta-D-Glucose 6-phosphate. ATP + beta-D-Glucose <=> ADP + beta-D-Glucose 6-phosphate (R01600, EC 2.7.1.2). Catalysed by glucokinase: DSJ_18170.
- beta-D-Glucose => beta-D-Glucose 6-phosphate. Polyphosphate + beta-D-Glucose <=> Polyphosphate + beta-D-Glucose 6-phosphate (R02187, EC 2.7.1.63). Catalysed by polyphosphate glucokinase: DSJ_25145.
- alpha-D-Glucose 6-phosphate <=> beta-D-Glucose 6-phosphate (R02739, EC 5.1.3.15, 5.3.1.9). Catalysed by glucose-6-phosphate 1-epimerase: DSJ_14810; glucose-6-phosphate isomerase: DSJ_03015.
- alpha-D-Glucose 6-phosphate <=> beta-D-Fructose 6-phosphate (R02740, EC 5.3.1.9). Catalysed by glucose-6-phosphate isomerase: DSJ_03015.
- Pyruvate <=> Phosphoenolpyruvate. ATP + Pyruvate + H2O <=> AMP + Phosphoenolpyruvate + Orthophosphate (R00199, EC 2.7.9.2). Catalysed by pyruvate, water dikinase: DSJ_12940.
- Acetate => Acetyl-CoA. ATP + Acetate + CoA <=> AMP + Diphosphate + Acetyl-CoA (R00235, EC 6.2.1.1). Catalysed by acetyl-CoA synthetase: DSJ_03225.
- Acetaldehyde <=> Acetate. Acetaldehyde + NAD+ + H2O <=> Acetate + NADH + H+ (R00710, EC 1.2.1.3). Catalysed by aldehyde dehydrogenase (NAD+): DSJ_11560.
- Acetaldehyde <=> Acetate. Acetaldehyde + NADP+ + H2O <=> Acetate + NADPH + H+ (R00711, EC 1.2.1.-). Catalysed by aldehyde dehydrogenase: DSJ_11345.
- Ethanol <=> Acetaldehyde. Ethanol + NADP+ <=> Acetaldehyde + NADPH + H+ (R00746, EC 1.1.1.2). Catalysed by alcohol/geraniol dehydrogenase (NADP+): DSJ_25950; alcohol dehydrogenase (NADP+): DSJ_02900, DSJ_06875.
- Ethanol <=> Acetaldehyde. Ethanol + NAD+ <=> Acetaldehyde + NADH + H+ (R00754, EC 1.1.1.1). Catalysed by S-(hydroxymethyl)glutathione dehydrogenase / alcohol dehydrogenase: DSJ_16345; acetaldehyde dehydrogenase / alcohol dehydrogenase: DSJ_14700; alcohol dehydrogenase, propanol-preferring: DSJ_06835.
- D-Glucose 1-phosphate => alpha-D-Glucose. D-Glucose 1-phosphate + H2O <=> alpha-D-Glucose + Orthophosphate (R00947, EC 3.1.3.10). Catalysed by glucose-1-phosphatase: DSJ_09825; glucose-1-phosphatase: DSJ_00210.
- D-Glucose 1-phosphate <=> alpha-D-Glucose 6-phosphate (R00959, EC 5.4.2.2). Catalysed by phosphoglucomutase: DSJ_08215.
- D-Glucose => alpha-D-Glucose 6-phosphate. Protein N(pi)-phospho-L-histidine + D-Glucose <=> Protein histidine + alpha-D-Glucose 6-phosphate (R02738, EC 2.7.1.199). Catalysed by sugar PTS system EIIA component: DSJ_18350; glucose PTS system EIICB or EIICBA component: DSJ_10705; maltose/glucose PTS system EIICB component: DSJ_14410.
- Salicin => Salicin 6-phosphate. Protein N(pi)-phospho-L-histidine + Salicin <=> Protein histidine + Salicin 6-phosphate (R04394, EC 2.7.1.-). Catalysed by beta-glucoside (arbutin/salicin/cellobiose) PTS system EIICB component: DSJ_25725; sugar PTS system EIIA component: DSJ_18350.
- Salicin 6-phosphate => beta-D-Glucose 6-phosphate. Salicin 6-phosphate + H2O <=> Salicyl alcohol + beta-D-Glucose 6-phosphate (R05134, EC 3.2.1.86). Catalysed by 6-phospho-beta-glucosidase: DSJ_04805, DSJ_11370, DSJ_20135, DSJ_25355, DSJ_25730.
- Arbutin => Arbutin 6-phosphate. Protein N(pi)-phospho-L-histidine + Arbutin <=> Protein histidine + Arbutin 6-phosphate (R05132, EC 2.7.1.-). Catalysed by beta-glucoside (arbutin/salicin/cellobiose) PTS system EIICB component: DSJ_25725; sugar PTS system EIIA component: DSJ_18350.
- Arbutin 6-phosphate => beta-D-Glucose 6-phosphate. Arbutin 6-phosphate + H2O <=> Hydroquinone + beta-D-Glucose 6-phosphate (R05133, EC 3.2.1.86). Catalysed by 6-phospho-beta-glucosidase: DSJ_04805, DSJ_11370, DSJ_20135, DSJ_25355, DSJ_25730.
- Ethanol => Acetaldehyde. Ethanol + Ubiquinone <=> Acetaldehyde + Ubiquinol (R09479, EC 1.1.5.5). Catalysed by alcohol dehydrogenase (quinone), cytochrome c subunit: DSJ_03270.

Name of this pathway: Glycolysis / Gluconeogenesis - Pantoea stewartii subsp. stewartii
KEGG pathway pstw00010
Class: Metabolism > Carbohydrate metabolism

[Modules complete in this genome]
- Glycolysis, core module involving three-carbon compounds (M00002)
- Gluconeogenesis, oxaloacetate => fructose-6P (M00003)
- Glycolysis (Embden-Meyerhof pathway), glucose => pyruvate (M00001)
- Pyruvate oxidation, pyruvate => acetyl-CoA (M00307)
